UDP-alpha-D-glucuronate biosynthesis in Natronococcus amylolyticus DSM 10524

Class: Nucleotide-sugar biosynthesis. Proteins placed by automatic annotation (unreviewed entries).

Sub-pathway: UDP-alpha-D-glucuronate from UDP-alpha-D-glucose
Step 1 of 1: UDP-glucose 6-dehydrogenase (EC 1.1.1.22). Genes: C491_17594 (L9WZL9)
  UDP-alpha-D-glucose + 2 NAD(+) + H2O = UDP-alpha-D-glucuronate + 2 NADH + 3 H(+) [RHEA:23596]
